One subsystem of Gut microbiome atlas model msp_0739c, a genome-scale metabolic model of Prevotella timonensis (metagenomic species pangenome msp_0739c): 4 reactions.
The model file names no subsystems; reactions are grouped by the subsystem or pathway that their identifiers have in BiGG, VMH, KEGG or MetaCyc, so a group may be only a fragment of its pathway.

1. 3-Fumarylpyruvate acylhydrolase, EC 3.7.1.5
   H2O + 3-Fumarylpyruvate -> Pyruvate + H+ + Fumarate  (cytosol)

2. 4-hydroxyphenylacetate,NADH:oxygen oxidoreductase (3-hydroxylating), EC 1.14.13.3
   NADH + O2 + H+ + 4-Hydroxyphenylacetate -> H2O + NAD + Homoprotocatechuate  (cytosol)

3. 3-Hydroxyphenylacetate,NADH:oxygen oxidoreductase (3-hydroxylating), EC 1.14.13.3
   NADH + O2 + H+ + 3-Hydroxyphenylacetate -> H2O + NAD + Homoprotocatechuate  (cytosol)

4. 3,4-Dihydroxyphenylethyleneglycol:NAD+ oxidoreductase, EC 1.1.1.1
   NADH + H+ + 3,4-Dihydroxymandelaldehyde -> NAD + 3,4-Dihydroxyphenylethyleneglycol  (cytosol)

Subsystem: Tyrosine metabolism